UMP biosynthesis via de novo pathway in Arenaria interpres

Class: Pyrimidine metabolism. Proteins placed by automatic annotation (unreviewed entries).

Sub-pathway: orotate from (S)-dihydroorotate (quinone route)
Step 1 of 1: dihydroorotate dehydrogenase (quinone) (EC 1.3.5.2). Genes: Dhodh (AREINT_R06392, A0A7L0I8N2)
  (S)-dihydroorotate + a quinone = orotate + a quinol [RHEA:30187]

Sub-pathway: UMP from orotate
Step 2 of 2: orotidine-5'-phosphate decarboxylase (EC 4.1.1.23); orotate phosphoribosyltransferase (EC 2.4.2.10). Genes: Umps (AREINT_R12666, A0A7L0HX55)
  orotidine 5'-phosphate + H(+) = UMP + CO2 [RHEA:11596]
  orotidine 5'-phosphate + diphosphate = orotate + 5-phospho-alpha-D-ribose 1-diphosphate [RHEA:10380]
